Lysine biosynthesis in [Bacilli] bacterium Phil2 (metagenomic species pangenome msp_1204)
Subsystem of Gut microbiome atlas model msp_1204, a genome-scale metabolic model of [Bacilli] bacterium Phil2 (metagenomic species pangenome msp_1204). It holds 8 reactions.
The model file names no subsystems; reactions are grouped by the subsystem or pathway that their identifiers have in BiGG, VMH, KEGG or MetaCyc, so a group may be only a fragment of its pathway.

reaction | equation | compartment | EC | gene rule | PMID
rxn01972: N6-Acetyl-LL-2,6-diaminoheptanedioate amidohydrolase | H2O + N-acetyl-LL-2,6-diaminopimelate => Acetate + LL-2,6-Diaminopimelate | cytosol | 3.5.1.47 | - | -
rxn01974: LL-2,6-Diaminoheptanedioate 2-epimerase | LL-2,6-Diaminopimelate <=> meso-2,6-Diaminopimelate | cytosol | 5.1.1.7 | - | -
rxn01991: meso-2,6-diaminoheptanedioate:NADP+ oxidoreductase (deaminating) | H2O + NADP + meso-2,6-Diaminopimelate <=> NADPH + NH3 + H+ + L-2-Amino-6-oxopimelate | cytosol | 1.4.1.16 | - | -
rxn02011: UDP-N-acetylmuramoyl-L-alanyl-D-glutamate:meso-2,6- | ATP + meso-2,6-Diaminopimelate + UDP-N-acetylmuramoyl-L-alanyl-D-glutamate => ADP + Phosphate + H+ + UDP-N-acetylmuramoyl-L-alanyl-D-gamma-glutamyl-meso-2-6-diaminopimelate | cytosol | 6.3.2.13 | - | -
rxn03164: UDP-N-acetylmuramoyl-L-alanyl-D-glutamyl-meso-2,6- | ATP + Ala-Ala + UDP-N-acetylmuramoyl-L-alanyl-D-gamma-glutamyl-meso-2-6-diaminopimelate => ADP + Phosphate + H+ + UDP-N-acetylmuramoyl-L-alanyl-D-glutamyl-6-carboxy-L-lysyl-D-alanyl- D-alanine | cytosol | 6.3.2.10, 6.3.2.15 | - | -
rxn02929: 2,3,4,5-Tetrahydrodipicolinate:NADP+ oxidoreductase | NADP + tetrahydrodipicolinate <=> NADPH + H+ + Dihydrodipicolinate | cytosol | 1.3.1.26 | - | -
rxn03030: Acetyl-CoA:L-2,3,4,5-tetrahydrodipicolinate N2-acetyltransferase | H2O + Acetyl-CoA + tetrahydrodipicolinate <=> CoA + L-2-Acetamido-6-oxopimelate | cytosol | 2.3.1.89 | - | -
rxn03086: Acetyl-L,L-diaminopimelate aminotransferase | 2-Oxoglutarate + N-acetyl-LL-2,6-diaminopimelate <=> L-Glutamate + L-2-Acetamido-6-oxopimelate | cytosol | 2.6.1.- | - | -